MapMan bin: 5 > 2 > 4 > 4
Species: Solanum tuberosum
Database: MapMan bin assignment (Mercator4 v7, UniTato)
Identifier: 5.2.4.4
Parent bin: Lipid metabolism > glycerolipid metabolism > phosphatidylcholine biosynthesis

Genes assigned to this bin (2):
- Soltu.DM.01G042000
- Soltu.DM.05G001820
